Pyruvate metabolism in Flavihumibacter solisilvae 3 3
Subsystem of EMBL GEMs Flavihumibacter solisilvae 3 3, a genome-scale metabolic model of Flavihumibacter solisilvae 3 3. It holds 6 reactions and 4 genes.
The model file names no subsystems; reactions are grouped by the subsystem or pathway that their identifiers have in BiGG, VMH, KEGG or MetaCyc, so a group may be only a fragment of its pathway.

1. Acetyl-CoA synthetase, EC 6.2.1.1
   Acetate + ATP + CoA → Acetyl-CoA + AMP + Diphosphate  (cytosol)
   Genes: WP_039139400.1

2. Aldose reductase (acetol)
   Acetol + H+ + NADPH → (S)-Propane-1,2-diol + NADP+  (cytosol)

3. D-lactate dehydrogenase, EC 1.1.1.28
   D-Lactate + NAD+ ⇌ H+ + NADH + Pyruvate  (cytosol)
   Genes: WP_039136237.1

4. Pyruvate synthase
   CoA + 2 Flavodoxin semi oxidized + Pyruvate → Acetyl-CoA + CO2 + 2 Flavodoxin reduced + H+  (cytosol)

5. Alcohol dehydrogenase  reverse rxn  acetaldehyde   ethanol, EC 1.1.1.71
   Acetaldehyde + H+ + NADH → Ethanol + NAD+  (cytosol)
   Genes: WP_039137281.1 or WP_039137483.1

6. Alcohol dehydrogenase (ethanol), EC 1.1.1.71
   Ethanol + NAD+ ⇌ Acetaldehyde + H+ + NADH  (cytosol)
   Genes: WP_039137281.1 or WP_039137483.1

Genes: WP_039139400.1, WP_039137281.1, WP_039137483.1, WP_039136237.1